GDP-L-fucose biosynthesis via de novo pathway in Parapedobacter koreensis

Class: Nucleotide-sugar biosynthesis. Proteins placed by automatic annotation (unreviewed entries).

Sub-pathway: GDP-L-fucose from GDP-alpha-D-mannose
Step 2 of 2: GDP-L-fucose synthase (EC 1.1.1.271). Genes: fcl (SAMN05421740_10463, A0A1H7NQC2)
  GDP-beta-L-fucose + NADP(+) = GDP-4-dehydro-alpha-D-rhamnose + NADPH + H(+) [RHEA:18885]
